Organism: Durio zibethinus
Source: MapMan bin assignment (PLAZA 5.0)

Genes assigned to this bin (1):
- Duzib138G0299

MapMan bin: DNA damage response > mismatch repair (MMR) > MSH2-x mismatch repair heterodimer components > component MSH6
Identifier: 14.7.1.3
Parent bin: DNA damage response > mismatch repair (MMR) > MSH2-x mismatch repair heterodimer components
